MapMan bin: Photosynthesis > photophosphorylation > photosystem II > repair and reassembly cycle > protease (FtsH1/5)
Species: Manihot esculenta
Database: MapMan bin assignment (MapMan store resource 540)
Identifier: 1.1.1.4.1
Parent bin: Photosynthesis > photophosphorylation > photosystem II > repair and reassembly cycle

Genes assigned to this bin (2):
- LOC110606523 (ATP-dependent zinc metalloprotease FTSH, chloroplastic)
- LOC110615695 (ATP-dependent zinc metalloprotease FTSH, chloroplastic)
